One subsystem of Gemmobacter-aquarius (paromita98/RECONSTRUCTION-OF-GENOME-SCALE-METABOLIC-MODEL), a genome-scale metabolic model of Paragemmobacter aquarius: 3 reactions and 3 genes.

1. L-Cysteine:2-oxoglutarate aminotransferase, EC 2.6.1.1
   2-Oxoglutarate + L-Cysteine ⇌ L-Glutamate + Mercaptopyruvate  (cytosol)
   Genes: NZ_CP028918_1_2445599_2446780 or NZ_CP028918_1_351560_352732

2. 3-mercaptopyruvate:cyanide sulfurtransferase, EC 2.8.1.2
   Mercaptopyruvate + HCN ⇌ H+ + Pyruvate + Thiocyanate  (cytosol)
   Genes: NZ_CP028918_1_350729_351547

3. Mercaptoethanol:cyanide sulfurtransferase, EC 2.8.1.2
   HCN + Thioglycol ⇌ H+ + Ethanol + Thiocyanate  (cytosol)
   Genes: NZ_CP028918_1_350729_351547

Subsystem: L-cysteine degradation III